PHAs Metabolism in endosymbiont of Ridgeia piscesae
Subsystem of EMBL GEMs endosymbiont of Ridgeia piscesae, a genome-scale metabolic model of endosymbiont of Ridgeia piscesae. It holds 10 reactions and 1 gene.
The model file names no subsystems; reactions are grouped by the subsystem or pathway that their identifiers have in BiGG, VMH, KEGG or MetaCyc, so a group may be only a fragment of its pathway.

1. 3 Hydroxyacyl ACPCoA Transacylase (3HAACOAT100)
   (R)-3-Hydroxydecanoyl-[acyl-carrier protein] + CoA <-> Acyl carrier protein + (R)-Hydroxydecanoyl-CoA  (cytosol)

2. 3 Hydroxyacyl ACPCoA Transacylase (3HAACOAT120)
   (R)-3-Hydroxydodecanoyl-[acyl-carrier protein] + CoA <-> Acyl carrier protein + (R)-3-Hydroxydodecanoyl-CoA  (cytosol)

3. 3 Hydroxyacyl ACPCoA Transacylase (3HAACOAT140)
   (R)-3-Hydroxytetradecanoyl-[acyl-carrier protein] + CoA <-> Acyl carrier protein + (R)-3-hydroxytetradecanoyl-coa  (cytosol)

4. 3 Hydroxyacyl ACPCoA Transacylase (3HAACOAT60)
   (R)-3-Hydroxyhexanoyl-[acyl-carrier protein] + CoA <-> Acyl carrier protein + (R)-Hydroxyhexanoyl-CoA  (cytosol)

5. 3 Hydroxyacyl ACPCoA Transacylase (3HAACOAT80)
   (R)-3-Hydroxyoctanoyl-[acyl-carrier protein] + CoA <-> Acyl carrier protein + (R)-Hydroxyoctanoyl-CoA  (cytosol)

6. 3R  3 Hydroxyacyl CoANADP oxidoreductase (RHACOAR80), EC 1.1.1.36
   3-Oxooctanoyl-CoA + H+ + NADPH <-> NADP+ + (R)-Hydroxyoctanoyl-CoA  (cytosol)
   Genes: WP_005960716.1

7. 3R  3 Hydroxyacyl CoANADP oxidoreductase (RHACOAR60), EC 1.1.1.36
   3-Oxohexanoyl-CoA + H+ + NADPH <-> NADP+ + (R)-Hydroxyhexanoyl-CoA  (cytosol)
   Genes: WP_005960716.1

8. 3R  3 Hydroxyacyl CoANADP oxidoreductase (RHACOAR140), EC 1.1.1.36
   3-Oxotetradecanoyl-CoA + H+ + NADPH <-> NADP+ + (R)-3-hydroxytetradecanoyl-coa  (cytosol)
   Genes: WP_005960716.1

9. R  Hydroxyacyl CoANADP oxidoreductase (RHACOAR120)
   3-Oxododecanoyl-CoA + H+ + NADPH <-> NADP+ + (R)-3-Hydroxydodecanoyl-CoA  (cytosol)
   Genes: WP_005960716.1

10. 3R  3 Hydroxyacyl CoANADP oxidoreductase (RHACOAR100), EC 1.1.1.36
   3-Oxodecanoyl-CoA + H+ + NADPH <-> NADP+ + (R)-Hydroxydecanoyl-CoA  (cytosol)
   Genes: WP_005960716.1